AGORA2 Micrococcus luteus trpE16: Tyrosine metabolism
Organism: Micrococcus luteus trpE16
6 reactions and 9 genes.
Reactions are grouped by the subsystem they have in other AGORA2 strains.

- 5-Carboxymethyl-2-hydroxymuconate semialdehyde + H2O + NAD+ → 5-Carboxymethyl-2-hydroxymuconate + 2 H+ + NADH in the cytoplasm. 4 carboxy 2 hydroxymuconate 6 semialdehyde dehydrogenase (EC 1.1.1.312), encoded by Micrococcus_luteus_trpE16__.RAST.CDS.1984.
- 5-Carboxymethyl-2-hydroxymuconate ⇌ 5-Carboxy-2-oxohept-3-enedioate in the cytoplasm. 5 carboxymethyl 2 hydroxymuconate delta isomerase (EC 5.3.3.10), encoded by Micrococcus_luteus_trpE16__.RAST.CDS.1982.
- L-Arogenate + NAD+ ⇌ CO2 + NADH + L-tyrosine in the cytoplasm. Arogenate dehydrogenase (NAD+) (EC 1.3.1.43), encoded by Micrococcus_luteus_trpE16__.RAST.CDS.1390.
- L-Arogenate + NADP+ ⇌ CO2 + NADPH + L-tyrosine in the cytoplasm. Arogenate dehydrogenase (NADP+) (EC 1.3.1.78), encoded by Micrococcus_luteus_trpE16__.RAST.CDS.1390.
- 2-Oxoglutarate + L-tyrosine ⇌ 3-(4-hydroxyphenyl)pyruvate + L-glutamate in the cytoplasm. Tyrosine Transaminase (EC 2.6.1.1, 2.6.1.5, 2.6.1.57, 2.6.1.9), encoded by Micrococcus_luteus_trpE16__.RAST.CDS.873 or Micrococcus_luteus_trpE16__.RAST.CDS.1724 or Micrococcus_luteus_trpE16__.RAST.CDS.1624 or (Micrococcus_luteus_trpE16__.RAST.CDS.1994 and Micrococcus_luteus_trpE16__.RAST.CDS.730).
- 2-Oxohept-3-ene-1,7-dioate + H2O → 2,4-Dihydroxyhept-2-enedioate in the cytoplasm. 2-oxo-hept-3-ene-1,7-dioate hydratase (EC 4.2.1.-), encoded by Micrococcus_luteus_trpE16__.RAST.CDS.1986.

Genes: Micrococcus_luteus_trpE16__.RAST.CDS.1984, Micrococcus_luteus_trpE16__.RAST.CDS.1982, Micrococcus_luteus_trpE16__.RAST.CDS.1390, Micrococcus_luteus_trpE16__.RAST.CDS.1986, Micrococcus_luteus_trpE16__.RAST.CDS.873, Micrococcus_luteus_trpE16__.RAST.CDS.1724, Micrococcus_luteus_trpE16__.RAST.CDS.1624, Micrococcus_luteus_trpE16__.RAST.CDS.1994, Micrococcus_luteus_trpE16__.RAST.CDS.730